A KEGG organism pathway
Organism: Tardibacter chloracetimidivorans (Prokaryotes > Bacteria > Alphaproteobacteria > Tardibacter)
Genes are placed on KEGG's reference pathway by orthology. The organism may not use every step.

Reaction sequence 1 (genes listed for only part of it):
1) L-Aspartate => 4-Phospho-L-aspartate. Reaction R00480. No gene is listed for this step.
2) 4-Phospho-L-aspartate => L-Aspartate 4-semialdehyde. L-Aspartate 4-semialdehyde + Orthophosphate + NADP+ <=> 4-Phospho-L-aspartate + NADPH + H+ (R02291, EC 1.2.1.11). Catalysed by aspartate-semialdehyde dehydrogenase: BSL82_07985.
3) L-Aspartate 4-semialdehyde => (2S,4S)-4-Hydroxy-2,3,4,5-tetrahydrodipicolinate. L-Aspartate 4-semialdehyde + Pyruvate <=> (2S,4S)-4-Hydroxy-2,3,4,5-tetrahydrodipicolinate + H2O (R10147, EC 4.3.3.7). Catalysed by 4-hydroxy-tetrahydrodipicolinate synthase: BSL82_05570.
4) (2S,4S)-4-Hydroxy-2,3,4,5-tetrahydrodipicolinate => 2,3,4,5-Tetrahydrodipicolinate. 2,3,4,5-Tetrahydrodipicolinate + NAD+ + H2O <=> (2S,4S)-4-Hydroxy-2,3,4,5-tetrahydrodipicolinate + NADH + H+ (R04198, EC 1.17.1.8). Catalysed by 4-hydroxy-tetrahydrodipicolinate reductase: BSL82_14900. Alternatively: 2,3,4,5-Tetrahydrodipicolinate + NADP+ + H2O <=> (2S,4S)-4-Hydroxy-2,3,4,5-tetrahydrodipicolinate + NADPH + H+ (R04199, EC 1.17.1.8). Catalysed by 4-hydroxy-tetrahydrodipicolinate reductase: BSL82_14900.
5) 2,3,4,5-Tetrahydrodipicolinate => N-Succinyl-2-L-amino-6-oxoheptanedioate. Succinyl-CoA + 2,3,4,5-Tetrahydrodipicolinate + H2O <=> CoA + N-Succinyl-2-L-amino-6-oxoheptanedioate (R04365, EC 2.3.1.117). Catalysed by 2,3,4,5-tetrahydropyridine-2,6-dicarboxylate N-succinyltransferase: BSL82_12420.
6) N-Succinyl-2-L-amino-6-oxoheptanedioate <=> N-Succinyl-LL-2,6-diaminoheptanedioate. N-Succinyl-LL-2,6-diaminoheptanedioate + 2-Oxoglutarate <=> N-Succinyl-2-L-amino-6-oxoheptanedioate + L-Glutamate (R04475, EC 2.6.1.17). Catalysed by acetylornithine/N-succinyldiaminopimelate aminotransferase: BSL82_03260; N-succinyldiaminopimelate aminotransferase: BSL82_08260.
7) N-Succinyl-LL-2,6-diaminoheptanedioate => LL-2,6-Diaminoheptanedioate. Reaction R02734. No gene is listed for this step.
8) LL-2,6-Diaminoheptanedioate <=> meso-2,6-Diaminoheptanedioate (R02735, EC 5.1.1.7). Catalysed by diaminopimelate epimerase: BSL82_08035.
9) meso-2,6-Diaminoheptanedioate => L-Lysine. meso-2,6-Diaminoheptanedioate <=> L-Lysine + CO2 (R00451, EC 4.1.1.20). Catalysed by diaminopimelate decarboxylase: BSL82_12445.

Further reactions:
  meso-2,6-Diaminoheptanedioate => UDP-N-acetylmuramoyl-L-alanyl-gamma-D-glutamyl-meso-2,6-diaminopimelate. ATP + UDP-N-acetylmuramoyl-L-alanyl-D-glutamate + meso-2,6-Diaminoheptanedioate <=> ADP + Orthophosphate + UDP-N-acetylmuramoyl-L-alanyl-gamma-D-glutamyl-meso-2,6-diaminopimelate (R02788, EC 6.3.2.13). Catalysed by UDP-N-acetylmuramoyl-L-alanyl-D-glutamate--2,6-diaminopimelate ligase: BSL82_08220.
  UDP-N-acetylmuramoyl-L-alanyl-gamma-D-glutamyl-meso-2,6-diaminopimelate => UDP-N-acetylmuramoyl-L-alanyl-D-glutamyl-6-carboxy-L-lysyl-D-alanyl-D-alanine. ATP + UDP-N-acetylmuramoyl-L-alanyl-gamma-D-glutamyl-meso-2,6-diaminopimelate + D-Alanyl-D-alanine <=> ADP + Orthophosphate + UDP-N-acetylmuramoyl-L-alanyl-D-glutamyl-6-carboxy-L-lysyl-D-alanyl-D-alanine (R04617, EC 6.3.2.10). Catalysed by UDP-N-acetylmuramoyl-tripeptide--D-alanyl-D-alanine ligase: BSL82_08215.
  L-Homoserine <=> L-Aspartate 4-semialdehyde. L-Homoserine + NAD+ <=> L-Aspartate 4-semialdehyde + NADH + H+ (R01773, EC 1.1.1.3). Catalysed by homoserine dehydrogenase: BSL82_00480.
  L-Homoserine <=> L-Aspartate 4-semialdehyde. L-Homoserine + NADP+ <=> L-Aspartate 4-semialdehyde + NADPH + H+ (R01775, EC 1.1.1.3). Catalysed by homoserine dehydrogenase: BSL82_00480.

This pathway is Lysine biosynthesis - Tardibacter chloracetimidivorans.
KEGG pathway sphj00300
Class: Metabolism > Amino acid metabolism
